Alanine, aspartate and glutamate metabolism in Flavobacterium frigidarium
Subsystem of Flavobacterium_frigidarium_A3_bc50_testmultiplegenomes (TheMEMOLab/SalmonMicrobialGenomeAtlas_SMGA), a genome-scale metabolic model of Flavobacterium frigidarium. It holds 17 reactions and 29 genes.
The model file names no subsystems; reactions are grouped by the subsystem or pathway that their identifiers have in BiGG, VMH, KEGG or MetaCyc, so a group may be only a fragment of its pathway.

- 2 ATP + H2O + CO2 + Ammonium -> 3 H+ + 2 ADP + Phosphate + Carbamoyl phosphate in the cytosol. Carbon dioxide ammonia ligase ADP forming carbamate phosphorylating (EC 6.3.4.16, 6.3.4.16-), encoded by Flavobacterium_frigidarium_A3_bc50__testmultiplegenomes.RAST.CDS.1067.
- H2O + NAD+ + L-Alanine <-> H+ + Pyruvate + Ammonium + NADH in the cytosol. L Alanine NAD plus oxidoreductase deaminating (EC 1.4.1.1), encoded by Flavobacterium_frigidarium_A3_bc50__testmultiplegenomes.RAST.CDS.1848.
- 2-Oxoglutarate + L-Alanine <-> Pyruvate + L-Glutamate in the cytosol. L Alanine 2 oxoglutarate aminotransferase (EC 2.6.1.2), encoded by Flavobacterium_frigidarium_A3_bc50__testmultiplegenomes.RAST.CDS.1006.
- NADP+ + 2 L-Glutamate <-> H+ + NADPH + 2-Oxoglutarate + L-Glutamine in the cytosol. L Glutamate NADP plus oxidoreductase transaminating (EC 1.4.1.13), encoded by (Flavobacterium_frigidarium_A3_bc50__testmultiplegenomes.RAST.CDS.888 or Flavobacterium_frigidarium_A3_bc50__testmultiplegenomes.RAST.CDS.670 or Flavobacterium_frigidarium_A3_bc50__testmultiplegenomes.RAST.CDS.2672 or Flavobacterium_frigidarium_A3_bc50__testmultiplegenomes.RAST.CDS.2797) and Flavobacterium_frigidarium_A3_bc50__testmultiplegenomes.RAST.CDS.2673.
- H2O + NAD+ + L-Glutamate <-> H+ + Ammonium + NADH + 2-Oxoglutarate in the cytosol. L glutamate NAD plus oxidoreductase deaminating (EC 1.4.1.2, 1.4.1.3, 1.4.1.4), encoded by Flavobacterium_frigidarium_A3_bc50__testmultiplegenomes.RAST.CDS.2579 or Flavobacterium_frigidarium_A3_bc50__testmultiplegenomes.RAST.CDS.2580.
- H2O + NADP+ + L-Glutamate <-> H+ + Ammonium + NADPH + 2-Oxoglutarate in the cytosol. L Glutamate NADP plus oxidoreductase deaminating (EC 1.4.1.3, 1.4.1.4), encoded by (Flavobacterium_frigidarium_A3_bc50__testmultiplegenomes.RAST.CDS.2672 or Flavobacterium_frigidarium_A3_bc50__testmultiplegenomes.RAST.CDS.2797 or Flavobacterium_frigidarium_A3_bc50__testmultiplegenomes.RAST.CDS.888 or Flavobacterium_frigidarium_A3_bc50__testmultiplegenomes.RAST.CDS.670) or Flavobacterium_frigidarium_A3_bc50__testmultiplegenomes.RAST.CDS.2673 or (Flavobacterium_frigidarium_A3_bc50__testmultiplegenomes.RAST.CDS.2580 or Flavobacterium_frigidarium_A3_bc50__testmultiplegenomes.RAST.CDS.22 or Flavobacterium_frigidarium_A3_bc50__testmultiplegenomes.RAST.CDS.2579).
- 2-Oxoglutarate + L-Aspartate <-> L-Glutamate + Oxaloacetate in the cytosol. L Aspartate 2 oxoglutarate aminotransferase (EC 2.6.1.1), encoded by Flavobacterium_frigidarium_A3_bc50__testmultiplegenomes.RAST.CDS.631 or (Flavobacterium_frigidarium_A3_bc50__testmultiplegenomes.RAST.CDS.631 or Flavobacterium_frigidarium_A3_bc50__testmultiplegenomes.RAST.CDS.2756 or Flavobacterium_frigidarium_A3_bc50__testmultiplegenomes.RAST.CDS.2945).
- ATP + Ammonium + L-Glutamate -> H+ + ADP + Phosphate + L-Glutamine in the cytosol. L Glutamate ammonia ligase ADP forming (EC 6.3.1.2), encoded by Flavobacterium_frigidarium_A3_bc50__testmultiplegenomes.RAST.CDS.1042.
- H2O + L-Glutamine -> Ammonium + L-Glutamate in the cytosol. L Glutamine amidohydrolase (EC 3.5.1.2, 3.5.1.38, 6.3.5.4), encoded by Flavobacterium_frigidarium_A3_bc50__testmultiplegenomes.RAST.CDS.1000 or Flavobacterium_frigidarium_A3_bc50__testmultiplegenomes.RAST.CDS.933 or Flavobacterium_frigidarium_A3_bc50__testmultiplegenomes.RAST.CDS.750.
- 2 H2O + NADP+ + 1-Pyrroline-5-carboxylate <-> H+ + L-Glutamate + NADPH in the cytosol. S 1 pyrroline 5 carboxylate NADP plus oxidoreductase (EC 1.5.1.12), encoded by Flavobacterium_frigidarium_A3_bc50__testmultiplegenomes.RAST.CDS.2942.
- L-Glutamine + D-Fructose 6-phosphate <-> L-Glutamate + D-Glucosamine 6-phosphate in the cytosol. L glutamine D fructose 6 phosphate isomerase deaminating (EC 2.6.1.16), encoded by Flavobacterium_frigidarium_A3_bc50__testmultiplegenomes.RAST.CDS.307 or Flavobacterium_frigidarium_A3_bc50__testmultiplegenomes.RAST.CDS.308.
- ATP + H2O + L-Glutamine + L-Aspartate -> 2 H+ + Diphosphate + AMP + L-Glutamate + L-Asparagine in the cytosol. L aspartate L glutamine amido ligase AMP forming (EC 6.3.5.4), encoded by Flavobacterium_frigidarium_A3_bc50__testmultiplegenomes.RAST.CDS.2695 or Flavobacterium_frigidarium_A3_bc50__testmultiplegenomes.RAST.CDS.2693.
- H2O + L-Asparagine -> Ammonium + L-Aspartate in the cytosol. L Asparagine amidohydrolase (EC 3.5.1.1, 3.5.1.38), encoded by Flavobacterium_frigidarium_A3_bc50__testmultiplegenomes.RAST.CDS.362.
- L-Aspartate <-> D-Aspartate in the cytosol. aspartate racemase (EC 5.1.1.13), encoded by Flavobacterium_frigidarium_A3_bc50__testmultiplegenomes.RAST.CDS.1919.
- ATP + L-Aspartate + L-Citrulline -> 2 H+ + Diphosphate + AMP + N(omega)-(L-Arginino)succinate in the cytosol. L Citrulline L aspartate ligase AMP forming (EC 6.3.4.5), encoded by Flavobacterium_frigidarium_A3_bc50__testmultiplegenomes.RAST.CDS.1998.
- N(omega)-(L-Arginino)succinate <-> L-Arginine + Fumarate in the cytosol. 2 Nomega L argininosuccinate arginine lyase fumarate forming (EC 4.3.2.1), encoded by Flavobacterium_frigidarium_A3_bc50__testmultiplegenomes.RAST.CDS.2006.
- H2O + NAD+ + Succinic semialdehyde -> 2 H+ + NADH + Succinate in the cytosol. Succinate semialdehyde NAD plus oxidoreductase (EC 1.2.1.16, 1.2.1.24), encoded by Flavobacterium_frigidarium_A3_bc50__testmultiplegenomes.RAST.CDS.1843 or Flavobacterium_frigidarium_A3_bc50__testmultiplegenomes.RAST.CDS.2075.